Riboflavin biosynthesis in Oceanicoccus sagamiensis

Class: Cofactor biosynthesis. Proteins placed by automatic annotation (unreviewed entries).

Sub-pathway: 5-amino-6-(D-ribitylamino)uracil from GTP
Step 1 of 4: GTP cyclohydrolase II (EC 3.5.4.25). Genes: ribA (BST96_09975, A0A1X9N8N7)
  GTP + 4 H2O = 2,5-diamino-6-hydroxy-4-(5-phosphoribosylamino)-pyrimidine + formate + 2 phosphate + 3 H(+) [RHEA:23704]
Step 2 of 4: diaminohydroxyphosphoribosylaminopyrimidine deaminase (EC 3.5.4.26); 5-amino-6-(5-phosphoribosylamino)uracil reductase (EC 1.1.1.193). Genes: BST96_09915 (A0A1X9N8M8)
  2,5-diamino-6-hydroxy-4-(5-phosphoribosylamino)-pyrimidine + H2O + H(+) = 5-amino-6-(5-phospho-D-ribosylamino)uracil + NH4(+) [RHEA:21868]
  5-amino-6-(5-phospho-D-ribitylamino)uracil + NADP(+) = 5-amino-6-(5-phospho-D-ribosylamino)uracil + NADPH + H(+) [RHEA:17845]

Sub-pathway: riboflavin from 2-hydroxy-3-oxobutyl phosphate and 5-amino-6-(D-ribitylamino)uracil
Step 1 of 2: 6,7-dimethyl-8-ribityllumazine synthase (EC 2.5.1.78). Genes: ribH (BST96_09925, A0A1X9NRF1)
  (2S)-2-hydroxy-3-oxobutyl phosphate + 5-amino-6-(D-ribitylamino)uracil = 6,7-dimethyl-8-(1-D-ribityl)lumazine + phosphate + 2 H2O + H(+) [RHEA:26152]
